A KEGG organism pathway
Organism: Thalassotalea psychrophila (Prokaryotes > Bacteria > other Gammaproteobacteria > Thalassotalea)
Projected from a reference pathway through KEGG orthologs, so not all of it need apply to this organism.
Only part of this genome's gene assignments is listed here.

[Reaction sequence 1]
Step 1: L-Aspartate => 4-Phospho-L-aspartate. ATP + L-Aspartate <=> ADP + 4-Phospho-L-aspartate (R00480, EC 2.7.2.4). Catalysed by aspartate kinase: lysC (RGQ13_08840), RGQ13_15050; bifunctional aspartokinase / homoserine dehydrogenase 1: thrA (RGQ13_04100); bifunctional aspartokinase / homoserine dehydrogenase 2: metL (RGQ13_18635).
Step 2: 4-Phospho-L-aspartate => L-Aspartate 4-semialdehyde. L-Aspartate 4-semialdehyde + Orthophosphate + NADP+ <=> 4-Phospho-L-aspartate + NADPH + H+ (R02291, EC 1.2.1.11). Catalysed by aspartate-semialdehyde dehydrogenase: RGQ13_05750.
Step 3: L-Aspartate 4-semialdehyde <=> L-Homoserine. L-Homoserine + NAD+ <=> L-Aspartate 4-semialdehyde + NADH + H+ (R01773, EC 1.1.1.3). Catalysed by bifunctional aspartokinase / homoserine dehydrogenase 1: thrA; bifunctional aspartokinase / homoserine dehydrogenase 2: metL. Alternatively: L-Homoserine + NADP+ <=> L-Aspartate 4-semialdehyde + NADPH + H+ (R01775, EC 1.1.1.3). Catalysed by bifunctional aspartokinase / homoserine dehydrogenase 1: thrA; bifunctional aspartokinase / homoserine dehydrogenase 2: metL.
Step 4: L-Homoserine => O-Phospho-L-homoserine. ATP + L-Homoserine <=> ADP + O-Phospho-L-homoserine (R01771, EC 2.7.1.39). Catalysed by homoserine kinase: thrB (RGQ13_04105).
Step 5: O-Phospho-L-homoserine => L-Threonine. O-Phospho-L-homoserine + H2O <=> L-Threonine + Orthophosphate (R01466, EC 4.2.3.1). Catalysed by threonine synthase: thrC (RGQ13_04110).

[Reaction sequence 2]
Step 1: 3-Phospho-D-glycerate <=> 3-Phosphonooxypyruvate. 3-Phospho-D-glycerate + NAD+ <=> 3-Phosphonooxypyruvate + NADH + H+ (R01513, EC 1.1.1.95). Catalysed by D-3-phosphoglycerate dehydrogenase / 2-oxoglutarate reductase: serA (RGQ13_04455).
Step 2: 3-Phosphonooxypyruvate <=> O-Phospho-L-serine. O-Phospho-L-serine + 2-Oxoglutarate <=> 3-Phosphonooxypyruvate + L-Glutamate (R04173, EC 2.6.1.52). Catalysed by phosphoserine aminotransferase: serC (RGQ13_12075).
Step 3: O-Phospho-L-serine => L-Serine. O-Phospho-L-serine + H2O <=> L-Serine + Orthophosphate (R00582, EC 3.1.3.3). Catalysed by phosphoserine phosphatase: serB (RGQ13_05230).

[Reaction sequence 3]
Step 1: Glycine + Lipoylprotein <=> [Protein]-S8-aminomethyldihydrolipoyllysine + CO2 (R03425, EC 1.4.4.2). Catalysed by glycine cleavage system P protein (glycine dehydrogenase): gcvP (RGQ13_04505).
Step 2: [Protein]-S8-aminomethyldihydrolipoyllysine + Tetrahydrofolate <=> Dihydrolipoylprotein + 5,10-Methylenetetrahydrofolate + Ammonia (R04125, EC 2.1.2.10). Catalysed by glycine cleavage system T protein (aminomethyltransferase): gcvT (RGQ13_04495), RGQ13_17970, RGQ13_18025.
Step 3: Dihydrolipoylprotein => Lipoylprotein. Dihydrolipoylprotein + NAD+ <=> Lipoylprotein + NADH + H+ (R03815, EC 1.8.1.4). Catalysed by dihydrolipoyl dehydrogenase: lpdA (RGQ13_03170), lpdA (RGQ13_08410).
Step 4: From the substrate of step 2: Glycine + Tetrahydrofolate => Ammonia + 5,10-Methylenetetrahydrofolate. Glycine + Tetrahydrofolate + NAD+ <=> 5,10-Methylenetetrahydrofolate + Ammonia + CO2 + NADH + H+ (R01221, EC 1.4.1.27). Catalysed by glycine cleavage system P protein (glycine dehydrogenase): gcvP; dihydrolipoyl dehydrogenase: lpdA; glycine cleavage system T protein (aminomethyltransferase): gcvT, RGQ13_17970, RGQ13_18025; glycine cleavage system H protein: gcvH (RGQ13_04500).

[Reaction sequence 4 (genes listed for only part of it)]
Step 1: Betaine => N,N-Dimethylglycine. Reaction R13016.
Step 2: N,N-Dimethylglycine => Sarcosine. N,N-Dimethylglycine + Tetrahydrofolate + Electron-transferring flavoprotein <=> Sarcosine + 5,10-Methylenetetrahydrofolate + Reduced electron-transferring flavoprotein (R01565, EC 1.5.8.4). Catalysed by dimethylglycine dehydrogenase: RGQ13_00235.
Step 3: Sarcosine => Glycine. Sarcosine + H2O + Oxygen <=> Glycine + Formaldehyde + Hydrogen peroxide (R00610, EC 1.5.3.1). Catalysed by sarcosine oxidase, subunit alpha: RGQ13_08300; sarcosine oxidase, subunit beta: RGQ13_08290; sarcosine oxidase, subunit delta: RGQ13_08295; sarcosine oxidase, subunit gamma: RGQ13_08305. Alternatively: Sarcosine + Tetrahydrofolate + Oxygen <=> Glycine + 5,10-Methylenetetrahydrofolate + Hydrogen peroxide (R12967, EC 1.5.3.24). Catalysed by sarcosine oxidase, subunit alpha: RGQ13_08300; sarcosine oxidase, subunit beta: RGQ13_08290; sarcosine oxidase, subunit delta: RGQ13_08295; sarcosine oxidase, subunit gamma: RGQ13_08305.
Step 4: Glycine <=> L-Serine. 5,10-Methylenetetrahydrofolate + Glycine + H2O <=> Tetrahydrofolate + L-Serine (R00945, EC 2.1.2.1). Catalysed by glycine hydroxymethyltransferase: glyA (RGQ13_14890).
Step 5: L-Serine => Pyruvate. L-Serine <=> Pyruvate + Ammonia (R00220, EC 4.3.1.17, 4.3.1.19). Catalysed by L-serine dehydratase: RGQ13_12680; threonine dehydratase: ilvA (RGQ13_19455).

[Further reactions]
Betaine aldehyde => Betaine. Betaine aldehyde + NAD+ + H2O <=> Betaine + NADH + 2 H+ (R02565, EC 1.2.1.8). Catalysed by betaine-aldehyde dehydrogenase: RGQ13_18070.
Betaine aldehyde => Betaine. Betaine aldehyde + NADP+ + H2O <=> Betaine + NADPH + 2 H+ (R02566, EC 1.2.1.8). Catalysed by betaine-aldehyde dehydrogenase: RGQ13_18070.
L-Threonine <=> Glycine. L-Threonine <=> Glycine + Acetaldehyde (R00751, EC 4.1.2.48). Catalysed by threonine aldolase: ltaE (RGQ13_11510).
Glycine <=> L-2-Amino-3-oxobutanoic acid. Acetyl-CoA + Glycine <=> CoA + L-2-Amino-3-oxobutanoic acid (R00371, EC 2.3.1.29). Catalysed by glycine C-acetyltransferase: RGQ13_17750.
Glycine <=> Glyoxylate. Glycine + 2-Oxoglutarate <=> Glyoxylate + L-Glutamate (R00372, EC 2.6.1.44). Catalysed by alanine-glyoxylate transaminase / serine-glyoxylate transaminase / serine-pyruvate transaminase: RGQ13_01635.
Glycine <=> L-Allothreonine. L-Allothreonine <=> Glycine + Acetaldehyde (R06171, EC 4.1.2.48). Catalysed by threonine aldolase: ltaE.
L-Threonine => 2-Oxobutanoate. L-Threonine <=> 2-Oxobutanoate + Ammonia (R00996, EC 4.3.1.19). Catalysed by threonine dehydratase: ilvA.
L-Threonine => L-2-Amino-3-oxobutanoic acid. L-Threonine + NAD+ <=> L-2-Amino-3-oxobutanoic acid + NADH + H+ (R01465, EC 1.1.1.103). Catalysed by threonine 3-dehydrogenase: tdh (RGQ13_17755).
L-Serine <=> Hydroxypyruvate. L-Serine + Pyruvate <=> Hydroxypyruvate + L-Alanine (R00585, EC 2.6.1.51). Catalysed by alanine-glyoxylate transaminase / serine-glyoxylate transaminase / serine-pyruvate transaminase: RGQ13_01635.
L-Serine <=> Glycine. L-Serine + Glyoxylate <=> Hydroxypyruvate + Glycine (R00588, EC 2.6.1.45). Catalysed by alanine-glyoxylate transaminase / serine-glyoxylate transaminase / serine-pyruvate transaminase: RGQ13_01635.
L-Serine <=> D-Serine (R00589, EC 5.1.1.10). Catalysed by amino-acid racemase: RGQ13_05245.
L-Serine => Phosphatidylserine. CDP-diacylglycerol + L-Serine <=> CMP + Phosphatidylserine (R01800, EC 2.7.8.8). Catalysed by CDP-diacylglycerol---serine O-phosphatidyltransferase: pssA (RGQ13_01905).
L-Serine => L-Tryptophan. L-Serine + Indoleglycerol phosphate <=> L-Tryptophan + D-Glyceraldehyde 3-phosphate + H2O (R02722, EC 4.2.1.20). Catalysed by tryptophan synthase alpha chain: trpA (RGQ13_13415); tryptophan synthase beta chain: trpB (RGQ13_13410).
D-Glycerate <=> Hydroxypyruvate. D-Glycerate + NAD+ <=> Hydroxypyruvate + NADH + H+ (R01388, EC 1.1.1.29). Catalysed by glycerate dehydrogenase: RGQ13_04145.
D-Glycerate => 2-Phospho-D-glycerate. D-Glycerate + ATP <=> 2-Phospho-D-glycerate + ADP (R08572, EC 2.7.1.165). Catalysed by glycerate 2-kinase: RGQ13_00940; glycerate 2-kinase: RGQ13_02170.
2-Phospho-D-glycerate <=> 3-Phospho-D-glycerate (R01518, EC 5.4.2.12). Catalysed by 2,3-bisphosphoglycerate-independent phosphoglycerate mutase: gpmM (RGQ13_00875).

Name of this pathway: Glycine, serine and threonine metabolism - Thalassotalea psychrophila
KEGG pathway tpsy00260
Class: Metabolism > Amino acid metabolism

[Modules complete in this genome]
Serine biosynthesis, glycerate-3P => serine (M00020)
Threonine biosynthesis, aspartate => homoserine => threonine (M00018)
Glycine cleavage system (M00621)
